Membrane Lipid Metabolism in Erythrobacter atlanticus s21 N3
Subsystem of EMBL GEMs Erythrobacter atlanticus s21 N3, a genome-scale metabolic model of Erythrobacter atlanticus s21 N3. It holds 54 reactions and 24 genes.
The model file names no subsystems; reactions are grouped by the subsystem or pathway that their identifiers have in BiGG, VMH, KEGG or MetaCyc, so a group may be only a fragment of its pathway.

1. Acetyl-CoA acyltransferase (hexadecanoyl-CoA), (r)
   3-Oxooctadecanoyl-CoA + CoA ⇌ Acetyl-CoA + Palmitoyl-CoA (n-C16:0CoA)  (cytosol)
   Genes: WP_048885438.1

2. Acetyl-CoA C-acetyltransferase, EC 2.3.1.9
   2 Acetyl-CoA ⇌ Acetoacetyl-CoA + CoA  (cytosol)
   Genes: WP_048885438.1 or WP_048886250.1

3. 3-ketoacyl-CoA thiolase, EC 2.3.1.9
   Acetoacetyl-CoA + CoA → 2 Acetyl-CoA  (cytosol)
   Genes: WP_048885438.1 or WP_048886900.1

4. Acetyl-CoA C-acyltransferase (butanoyl-CoA) (r), EC 2.3.1.9
   Acetyl-CoA + Butanoyl-CoA ⇌ 3-Oxohexanoyl-CoA + CoA  (cytosol)
   Genes: WP_048885438.1

5. 3-hydroxyacyl-CoA dehydrogenase (3-oxohexanoyl-CoA), EC 1.1.1.35
   3-Oxohexanoyl-CoA + H+ + NADH ⇌ (S)-3-Hydroxyhexanoyl-CoA + NAD+  (cytosol)
   Genes: WP_048885437.1

6. 3-hydroxyacyl-CoA dehydratase (3-hydroxyhexanoyl-CoA), EC 4.2.1.74
   (S)-3-Hydroxyhexanoyl-CoA ⇌ H2O + Trans-Hex-2-enoyl-CoA  (cytosol)
   Genes: WP_048884820.1 or WP_048885619.1 or WP_048886437.1

7. Acyl-CoA dehydrogenase (hexanoyl-CoA), EC 1.3.99.3
   FAD + Hexanoyl-CoA (n-C6:0CoA) ⇌ FADH2 + Trans-Hex-2-enoyl-CoA  (cytosol)
   Genes: WP_048885132.1 or WP_048885436.1 or WP_048886329.1 or WP_048886998.1

8. 3-hydroxyacyl-CoA dehydrogenase (3-oxohexanoyl-CoA), EC 1.1.1.35
   (S)-3-Hydroxyhexanoyl-CoA + NAD+ → 3-Oxohexanoyl-CoA + H+ + NADH  (cytosol)
   Genes: WP_048886064.1

9. Acetyl-CoA C-acyltransferase (hexanoyl-CoA) (r), EC 2.3.1.9
   Acetyl-CoA + Hexanoyl-CoA (n-C6:0CoA) ⇌ 3-Oxooctanoyl-CoA + CoA  (cytosol)
   Genes: WP_048885438.1

10. 3-hydroxyacyl-CoA dehydrogenase (3-oxooctanoyl-CoA), EC 1.1.1.35
   3-Oxooctanoyl-CoA + H+ + NADH ⇌ (S)-3-Hydroxyoctanoyl-CoA + NAD+  (cytosol)
   Genes: WP_048885437.1

11. 3-hydroxyacyl-CoA dehydratase (3-hydroxyoctanoyl-CoA), EC 4.2.1.74
   (S)-3-Hydroxyoctanoyl-CoA ⇌ H2O + Trans-Oct-2-enoyl-CoA  (cytosol)
   Genes: WP_048884820.1 or WP_048885619.1 or WP_048886437.1

12. Acyl-CoA dehydrogenase (octanoyl-CoA), EC 1.3.99.3
   FAD + Octanoyl-CoA (n-C8:0CoA) ⇌ FADH2 + Trans-Oct-2-enoyl-CoA  (cytosol)
   Genes: WP_048885132.1 or WP_048885436.1 or WP_048886329.1 or WP_048886998.1

13. 3-hydroxyacyl-CoA dehydrogenase (3-oxooctanoyl-CoA), EC 1.1.1.35
   (S)-3-Hydroxyoctanoyl-CoA + NAD+ → 3-Oxooctanoyl-CoA + H+ + NADH  (cytosol)
   Genes: WP_048886064.1

14. Acetyl-CoA C-acyltransferase (octanoyl-CoA) (r), EC 2.3.1.9
   Acetyl-CoA + Octanoyl-CoA (n-C8:0CoA) ⇌ 3-Oxodecanoyl-CoA + CoA  (cytosol)
   Genes: WP_048885438.1

15. 3-hydroxyacyl-CoA dehydrogenase (3-oxodecanoyl-CoA), EC 1.1.1.35
   3-Oxodecanoyl-CoA + H+ + NADH ⇌ (S)-3-Hydroxydecanoyl-CoA + NAD+  (cytosol)
   Genes: WP_048885437.1

16. 3-hydroxyacyl-CoA dehydratase (3-hydroxydecanoyl-CoA), EC 4.2.1.74
   (S)-3-Hydroxydecanoyl-CoA ⇌ Trans-Dec-2-enoyl-CoA + H2O  (cytosol)
   Genes: WP_048884820.1 or WP_048885619.1 or WP_048886437.1

17. Acyl-CoA dehydrogenase (decanoyl-CoA), EC 1.3.99.3
   Decanoyl-CoA (n-C10:0CoA) + FAD ⇌ Trans-Dec-2-enoyl-CoA + FADH2  (cytosol)
   Genes: WP_048885132.1 or WP_048885436.1 or WP_048886329.1 or WP_048886998.1

18. 3-hydroxyacyl-CoA dehydrogenase (3-oxodecanoyl-CoA), EC 1.1.1.35
   (S)-3-Hydroxydecanoyl-CoA + NAD+ → 3-Oxodecanoyl-CoA + H+ + NADH  (cytosol)
   Genes: WP_048886064.1

19. Acetyl-CoA C-acyltransferase (dodecanoyl-CoA) (r), EC 2.3.1.9
   Acetyl-CoA + Dodecanoyl-CoA (n-C12:0CoA) ⇌ 3-Oxotetradecanoyl-CoA + CoA  (cytosol)
   Genes: WP_048885438.1

20. 3-hydroxyacyl-CoA dehydrogenase (3-oxotetradecanoyl-CoA), EC 1.1.1.35
   3-Oxotetradecanoyl-CoA + H+ + NADH ⇌ (S)-3-Hydroxytetradecanoyl-CoA + NAD+  (cytosol)
   Genes: WP_048885437.1

21. 3-hydroxyacyl-CoA dehydratase (3-hydroxytetradecanoyl-CoA), EC 4.2.1.74
   (S)-3-Hydroxytetradecanoyl-CoA ⇌ H2O + Trans-Tetradec-2-enoyl-CoA  (cytosol)
   Genes: WP_048884820.1 or WP_048885619.1 or WP_048886437.1

22. Acyl-CoA dehydrogenase (tetradecanoyl-CoA), EC 1.3.99.3
   FAD + Tetradecanoyl-CoA (n-C14:0CoA) ⇌ FADH2 + Trans-Tetradec-2-enoyl-CoA  (cytosol)
   Genes: WP_048885132.1 or WP_048885436.1 or WP_048886329.1 or WP_048886998.1

23. 3-cis-2-trans-enoyl-CoA isomerase, EC 5.3.3.8
   Tetradecenoyl-CoA (n-C14:1CoA) ⇌ Trans-Tetradec-2-enoyl-CoA  (cytosol)
   Genes: WP_048884820.1 or WP_048885619.1

24. 3-hydroxyacyl-CoA dehydrogenase (3-oxotetradecanoyl-CoA), EC 1.1.1.35
   (S)-3-Hydroxytetradecanoyl-CoA + NAD+ → 3-Oxotetradecanoyl-CoA + H+ + NADH  (cytosol)
   Genes: WP_048886064.1

25. Acetyl-CoA C-acyltransferase (tetradecanoyl-CoA) (r), EC 2.3.1.9
   Acetyl-CoA + Tetradecanoyl-CoA (n-C14:0CoA) ⇌ 3-Oxohexadecanoyl-CoA + CoA  (cytosol)
   Genes: WP_048885438.1

26. 3-hydroxyacyl-CoA dehydrogenase (3-oxohexadecanoyl-CoA), EC 1.1.1.35
   3-Oxohexadecanoyl-CoA + H+ + NADH ⇌ (S)-3-Hydroxyhexadecanoyl-CoA + NAD+  (cytosol)
   Genes: WP_048885437.1

27. 3-hydroxyacyl-CoA dehydratase (3-hydroxyhexadecanoyl-CoA), EC 4.2.1.74
   (S)-3-Hydroxyhexadecanoyl-CoA ⇌ H2O + Trans-Hexadec-2-enoyl-CoA  (cytosol)
   Genes: WP_048884820.1 or WP_048885619.1 or WP_048886437.1

28. Acyl-CoA dehydrogenase (hexadecanoyl-CoA), EC 1.3.99.3
   FAD + Palmitoyl-CoA (n-C16:0CoA) ⇌ FADH2 + Trans-Hexadec-2-enoyl-CoA  (cytosol)
   Genes: WP_048885132.1 or WP_048885436.1 or WP_048886329.1 or WP_048886998.1

29. 3-cis-2-trans-enoyl-CoA isomerase, EC 5.3.3.8
   Hexadecenoyl-CoA (n-C16:1CoA) ⇌ Trans-Hexadec-2-enoyl-CoA  (cytosol)
   Genes: WP_048884820.1 or WP_048885619.1

30. 3-hydroxyacyl-CoA dehydrogenase (3-oxohexadecanoyl-CoA), EC 1.1.1.35
   (S)-3-Hydroxyhexadecanoyl-CoA + NAD+ → 3-Oxohexadecanoyl-CoA + H+ + NADH  (cytosol)
   Genes: WP_048886064.1

31. Acetyl-CoA carboxylase, EC 6.4.1.2
   Acetyl-CoA + ATP + Bicarbonate → ADP + H+ + Malonyl-CoA + Phosphate  (cytosol)
   Genes: WP_048885449.1 and WP_048885553.1 and WP_048885554.1 and WP_048885659.1

32. Malonyl-CoA-ACP transacylase, EC 2.3.1.86
   Acyl carrier protein + Malonyl-CoA ⇌ CoA + Malonyl-[acyl-carrier protein]  (cytosol)
   Genes: WP_048886841.1

33. Fatty acid biosynthesis (n-C12:0)
   Acetoacetyl-ACP + 14 H+ + 4 Malonyl-[acyl-carrier protein] + 10 NADPH → 4 Acyl carrier protein + 4 CO2 + Dodecanoyl-ACP (n-C12:0ACP) + 5 H2O + 10 NADP+  (cytosol)
   Genes: WP_048884630.1 and WP_048885483.1 and WP_048885592.1 and WP_048885616.1

34. Acetyl-CoA ACP transacylase, EC 2.3.1.86
   Acyl carrier protein + Acetyl-CoA ⇌ Acetyl-ACP + CoA  (cytosol)
   Genes: WP_048885616.1 or WP_048885933.1 or (WP_048885615.1 and WP_048885933.1)

35. Beta-ketoacyl-ACP synthase, EC 2.3.1.86
   Acetyl-ACP + H+ + Malonyl-[acyl-carrier protein] → Acyl carrier protein + Acetoacetyl-ACP + CO2  (cytosol)
   Genes: WP_048885616.1 or WP_048885933.1

36. Fatty acid biosynthesis (n-C14:0)
   Acetoacetyl-ACP + 17 H+ + 5 Malonyl-[acyl-carrier protein] + 12 NADPH → 5 Acyl carrier protein + 5 CO2 + 6 H2O + Myristoyl-ACP (n-C14:0ACP) + 12 NADP+  (cytosol)
   Genes: WP_048884630.1 and WP_048885483.1 and WP_048885592.1 and WP_048885616.1

37. Fatty acid biosynthesis (n-C16:0)
   Acetoacetyl-ACP + 20 H+ + 6 Malonyl-[acyl-carrier protein] + 14 NADPH → 6 Acyl carrier protein + 6 CO2 + 7 H2O + 14 NADP+ + Palmitoyl-ACP (n-C16:0ACP)  (cytosol)
   Genes: WP_048884630.1 and WP_048885483.1 and WP_048885592.1 and WP_048885616.1

38. 3-hydroxy-myristoyl-ACP synthesis
   Dodecanoyl-ACP (n-C12:0ACP) + 2 H+ + Malonyl-[acyl-carrier protein] + NADPH → (R)-3-Hydroxytetradecanoyl-[acyl-carrier protein] + Acyl carrier protein + CO2 + NADP+  (cytosol)
   Genes: WP_048885483.1 and WP_048885616.1

39. Beta-ketoacyl-ACP synthase (2), EC 2.3.1.180
   Acetyl-CoA + H+ + Malonyl-[acyl-carrier protein] → Acetoacetyl-ACP + CO2 + CoA  (cytosol)
   Genes: WP_048885616.1 or WP_048885933.1

40. Malonyl-ACP decarboxylase, EC 4.1.1.87
   H+ + Malonyl-[acyl-carrier protein] → Acetyl-ACP + CO2  (cytosol)
   Genes: WP_048885616.1 or WP_048885933.1

41. Acyl-CoA dehydrogenase (butanoyl-CoA), EC 1.3.99.3
   Butanoyl-CoA + FAD ⇌ Crotonoyl-CoA + FADH2  (cytosol)
   Genes: WP_048885132.1 or WP_048885436.1 or WP_048886329.1 or WP_048886998.1

42. 3-hydroxyacyl-CoA dehydratase (3-hydroxybutanoyl-CoA), EC 4.2.1.55
   (S)-3-Hydroxybutanoyl-CoA ⇌ Crotonoyl-CoA + H2O  (cytosol)
   Genes: WP_048884820.1 or WP_048885619.1 or WP_048886437.1

43. Acyl-CoA dehydrogenase (dodecanoyl-CoA), EC 1.3.99.3
   Dodecanoyl-CoA (n-C12:0CoA) + FAD → Trans-Dodec-2-enoyl-CoA + FADH2  (cytosol)
   Genes: WP_048885132.1 or WP_048885436.1 or WP_048886329.1 or WP_048886998.1

44. 3-hydroxyacyl-CoA dehydratase (3-hydroxydodecanoyl-CoA), EC 4.2.1.74
   (S)-3-Hydroxydodecanoyl-CoA ⇌ Trans-Dodec-2-enoyl-CoA + H2O  (cytosol)
   Genes: WP_048884820.1 or WP_048885619.1 or WP_048886437.1

45. Acyl-CoA dehydrogenase (octadecanoyl-CoA)
   FAD + Stearoyl-CoA (n-C18:0CoA) ⇌ FADH2 + Trans-Octadec-2-enoyl-CoA  (cytosol)
   Genes: WP_048885132.1 or WP_048885436.1 or WP_048886329.1 or WP_048886998.1

46. 3-cis-2-trans-enoyl-CoA isomerase, EC 5.3.3.8
   Octadecenoyl-CoA (n-C18:1CoA) ⇌ Trans-Octadec-2-enoyl-CoA  (cytosol)
   Genes: WP_048884820.1 or WP_048885619.1

47. 3-hydroxyacyl-CoA dehydratase (3-hydroxyoctadecanoyl-CoA), EC 4.2.1.134
   (S)-3-Hydroxyoctadecanoyl-CoA ⇌ H2O + Trans-Octadec-2-enoyl-CoA  (cytosol)
   Genes: WP_048884820.1 or WP_048885619.1

48. 3-hydroxyacyl-CoA dehydrogenase (acetoacetyl-CoA), EC 1.1.1.35
   (S)-3-Hydroxybutanoyl-CoA + NAD+ → Acetoacetyl-CoA + H+ + NADH  (cytosol)
   Genes: WP_048886064.1

49. 3-hydroxyacyl-CoA dehydrogenase (3-oxooctadecanoyl-CoA), peroxisomal, EC 1.1.1.35
   3-Oxooctadecanoyl-CoA + H+ + NADH ⇌ (S)-3-Hydroxyoctadecanoyl-CoA + NAD+  (cytosol)

50. Acetyl-CoA C-acyltransferase (decanoyl-CoA) (r), EC 2.3.1.9
   3-Oxododecanoyl-CoA + CoA → Acetyl-CoA + Decanoyl-CoA (n-C10:0CoA)  (cytosol)
   Genes: WP_048885438.1

51. CDP-Diacylglycerol pyrophostatase (Ecoli)
   H2O + 0.02 CDPdiacylglycerol (E coli) → CMP + 2 H+ + 0.02 Phosphatidate (E.coli)  (cytosol)

52. CDP-Diacylglycerol synthetase (Ecoli)
   CTP + H+ + 0.02 Phosphatidate (E.coli) ⇌ Diphosphate + 0.02 CDPdiacylglycerol (E coli)  (cytosol)
   Genes: WP_048886874.1

53. 3-hydroxyacyl-CoA dehydrogenase (3-oxododecanoyl-CoA), EC 1.1.1.35
   3-Oxododecanoyl-CoA + H+ + NADH ⇌ (S)-3-Hydroxydodecanoyl-CoA + NAD+  (cytosol)
   Genes: WP_048885437.1

54. 3-hydroxyacyl-CoA dehydrogenase (3-oxododecanoyl-CoA), EC 1.1.1.35
   (S)-3-Hydroxydodecanoyl-CoA + NAD+ → 3-Oxododecanoyl-CoA + H+ + NADH  (cytosol)
   Genes: WP_048886064.1